RNA processing > pre-mRNA splicing > U2-type-intron-specific major spliceosome > U1 small nuclear ribonucleoprotein particle (snRNP) > accessory protein activities > pre-mRNA-processing protein (LUC7)
Avicennia marina, MapMan bin assignment (PLAZA 5.0)

Identifier: 16.2.1.1.5.2
Parent bin: RNA processing > pre-mRNA splicing > U2-type-intron-specific major spliceosome > U1 small nuclear ribonucleoprotein particle (snRNP) > accessory protein activities

Genes assigned to this bin (3):
- MSTRG.8204
- MSTRG.332
- MSTRG.130
